MapMan bin: Phytohormone action > jasmonic acid > conjugation and degradation > jasmonoyl-amino acid carboxylase (CYP94C)
Species: Lotus japonicus
Database: MapMan bin assignment (MapMan store resource 543)
Identifier: 11.7.3.3
Parent bin: Phytohormone action > jasmonic acid > conjugation and degradation

Genes assigned to this bin (1):
- lotjagi3g1v0175100
